Basal transcription factors - Malania oleifera
KEGG pathway mof03022
Organism: Malania oleifera (Eukaryotes > Plants > Eudicots > Ximeniaceae)
The steps and any description are KEGG's general ones. This genome's genes are matched to them by orthology.
Class: Genetic Information Processing > Transcription

[Genes]
  131147625: transcription initiation factor IIA large subunit-like [K03122]
  131150724: uncharacterized protein LOC131150724 isoform X1 [K03122]
  131161500: transcription initiation factor IIA subunit 2 [K03123]
  131147701: transcription initiation factor IIB-2-like isoform X1 [K03124]
  131166258: plant-specific TFIIB-related protein 1 isoform X1 [K03124]
  131167318: transcription initiation factor IIB-2 [K03124]
  131147808: TATA-box-binding protein-like isoform X1 [K03120]
  131168215: TATA-box-binding protein [K03120]
  131163384: transcription initiation factor TFIID subunit 1-like [K03125; EC 2.3.1.48, 2.7.11.1]
  131164448: transcription initiation factor TFIID subunit 1 isoform X1 [K03125; EC 2.3.1.48, 2.7.11.1]
  131146649: transcription initiation factor TFIID subunit 2 isoform X1 [K03128]
  131149747: transcription initiation factor TFIID subunit 7 isoform X1 [K03132]
  131160468: transcription initiation factor TFIID subunit 8 [K14649]
  131168687: transcription initiation factor TFIID subunit 8 [K14649]
  131150985: transcription initiation factor TFIID subunit 10 [K03134]
  131152100: transcription initiation factor TFIID subunit 5 [K03130]
  131161591: transcription initiation factor TFIID subunit 4b isoform X1 [K03129]
  131164662: transcription initiation factor TFIID subunit 6-like [K03131]
  131163749: transcription initiation factor TFIID subunit 9 [K03133]
  131154809: transcription initiation factor TFIID subunit 11 isoform X1 [K03135]
  131155502: transcription initiation factor TFIID subunit 13 isoform X1 [K03127]
  131162251: uncharacterized protein LOC131162251 isoform X1 [K03136]
  131157936: uncharacterized protein LOC131157936 [K03137]
  131152841: transcription initiation factor IIF subunit alpha isoform X1 [K03138]
  131163831: transcription initiation factor IIF subunit alpha-like isoform X1 [K03138]
  131163108: uncharacterized protein LOC131163108 [K03139; EC 5.6.2.-]
  131165615: uncharacterized protein LOC131165615 [K03139; EC 5.6.2.-]
  131168067: general transcription and DNA repair factor IIH subunit TFB1-1 isoform X1 [K03141]
  131149372: general transcription factor IIH subunit 2 [K03142]
  131162383: general transcription and DNA repair factor IIH subunit TFB4 isoform X1 [K03143]
  131145059: general transcription and DNA repair factor IIH subunit TFB2 [K03144]
  131164402: general transcription and DNA repair factor IIH helicase subunit XPB1 [K10843; EC 5.6.2.4]
  131156710: general transcription and DNA repair factor IIH helicase subunit XPD [K10844; EC 5.6.2.3]
  131164058: general transcription and DNA repair factor IIH subunit TFB5 [K10845]
  131146389: cyclin-dependent kinase D-3 [K02202; EC 2.7.11.22, 2.7.11.23]
  131153151: uncharacterized protein LOC131153151 [K10842]
  131166453: cyclin-H1-1 isoform X1 [K06634]
